Nucleotide excision repair in xeroderma pigmentosum
Rattus norvegicus pathway, WikiPathways WP5114
This pathway was inferred from Homo sapiens pathway WP5114.gpml (WP5114_r139851) with a 90.0% conversion rate.
Classified as: nucleotide excision repair pathway; xeroderma pigmentosum; Cockayne syndrome; DNA repair pathway

This pathway describes the process of Nucleotide Excision Repair (NER) in Xeroderma Pigmentosum (XP). Nucleotide excision repair is a DNA repair mechanism that repairs DNA damaged by UV radiation. This type of damage produces bulky distortions in the shape of DNA double helix due to the addition of DNA adducts, mostly thymine dimers and 6,4-photoproducts.

Recognition of distortions leads to the removal of a short single-stranded DNA segment that includes the lesion, creating a single-strand gap in the DNA. That is subsequently filled in by DNA polymerase, which uses the undamaged strand as a template. NER can be divided into two subpathways (blobal genomic NER and transcription coupled NER) that differ only in their recognition of helix-distorting DNA damage. Nucleotide excision repair has more complexity in eukaryotes. 

Nucleotide excision repair (NER) is a particularly important DNA repair mechanism as evidenced by the severe human diseases that result from in-born genetic mutations of NER proteins including xeroderma pigmentosum and Cockayne syndrome.

This pathway was adapted from KEGG, REPAIRtoire, and Wikipedia. The pathway layout is based on KEGG.

Interactions:
- Brca1 stimulates RPA (Rpa3:Rpa2:Rpa1 complex)
- XPC complex (Rad23b:Xpc:Rad23a:Cetn2 complex) stimulates Transcription factor II H (TFIIH) (AABR07063323.1 (LOC120103497):p52/GTF2H4:Cdk7:Mnat1:Ccnh:Ercc2:Ercc3:Gtf2h1:Gtf2h2:Gtf2h3 complex) (XPC then recruits the general transcription/repair factor TFIIH to the lesion (10,11), which verifies the presence and location of damage (12), and then opens up the damaged DNA for subsequent excision R; PMID 29069470)
- Transcription factor II H (TFIIH) (AABR07063323.1 (LOC120103497):p52/GTF2H4:Cdk7:Mnat1:Ccnh:Ercc2:Ercc3:Gtf2h1:Gtf2h2:Gtf2h3 complex) leads to DNA unwinding by XPB and XPD helicases
- Transcription factor II H (TFIIH) (AABR07063323.1 (LOC120103497):p52/GTF2H4:Cdk7:Mnat1:Ccnh:Ercc2:Ercc3:Gtf2h1:Gtf2h2:Gtf2h3 complex) stimulates Ercc4 (Ercc4l1)
- Ercc4 (Ercc4l1) stimulates Rfc1:Rfc2:Rfc3:Rfc4:Rfc5 complex (PMID 18079701)
- Rfc1:Rfc2:Rfc3:Rfc4:Rfc5 complex stimulates Pold1:Pold2:POLD3:Pold4 complex (PMID 20227374)
- Rfc1:Rfc2:Rfc3:Rfc4:Rfc5 complex stimulates Pcna (PMID 15210332)
- Pold1:Pold2:POLD3:Pold4 complex stimulates Lig1
- Pcna stimulates Pold1:Pold2:POLD3:Pold4 complex
- Pcna stimulates Pole:Pole2:AABR07027368.1 (Pole3-ps2):Pole4 complex (https://www.bio-rad.com/en-ch/prime-pcr-assays/pathway/cell-cycle-transition-termination-dna-replication)
- Pcna stimulates Polk (PMID 20227374)
- Pcna stimulates Polh (PMID 21855803)
- Pole:Pole2:AABR07027368.1 (Pole3-ps2):Pole4 complex stimulates Lig1
- Polk stimulates Lig1
- Polh stimulates Lig1
- Xpa stimulates Ercc1
- Parp1 stimulates Chd1l
- Parp1 modifies Histone H2A (PMID 16473935, 22492724)
- [DNA damage signaling] stimulates Slx4:Slx4ip complex
- Slx4:Slx4ip complex stimulates Ercc1
- Gps1:RBX1:Cul4a:Cul4b:Ercc8:Ddb1 complex stimulates Xab2
- UV-DDB; XPE complex (Parp1:RBX1:Cul4a:Cul4b:Ddb2:Ddb1:Gps1 complex) catalyses Xpc (In case of UV-damage, UV-DDB ubiquitinates XPC; PMID 20368362, 15882621)
- UV-DDB; XPE complex (Parp1:RBX1:Cul4a:Cul4b:Ddb2:Ddb1:Gps1 complex) catalyses Xpa (ubiquitination)
- Xpa binds Ercc3
- Xpa binds Ercc2
- RNA polymerase II stimulates Ercc6 (PMID 16751180)
- Ercc6 stimulates Ercc8
- Ercc8 catalyses Ercc6 (PMID 16751180)
- Uvssa stimulates Transcription factor II H (TFIIH) (AABR07063323.1 (LOC120103497):p52/GTF2H4:Cdk7:Mnat1:Ccnh:Ercc2:Ercc3:Gtf2h1:Gtf2h2:Gtf2h3 complex) (UVSSA–TFIIH p62 interaction is crucial for progression of the TCR initiation process to unwind DNA damage; PMID 29069470)
- Brca1 stimulates RPA (Rpa3:Rpa2:Rpa1 complex) (PMID 23901102)
- Brca1 stimulates Rad18 (PMID 23901102)
- RPA (Rpa3:Rpa2:Rpa1 complex) stimulates Rfc1:Rfc2:Rfc3:Rfc4:Rfc5 complex (PMID 18079701)
- RPA (Rpa3:Rpa2:Rpa1 complex) stimulates Rad18 (PMID 19029798)
- Rad18 catalyses Pcna (PMID 32358495)
- Rad18 catalyses Xrcc1 (PMID 32358495)
- Ercc6 stimulates Xrcc1
- Legend: UV radiation DNA Mutated XP gene Nucleotide lesion Stimulation Ubiquitylation catalyses Legend: UV radiation DNA Mutated XP gene Nucleotide lesion Stimulation Ubiquitylation
- Legend: UV radiation DNA Mutated XP gene Nucleotide lesion Stimulation Ubiquitylation stimulates Legend: UV radiation DNA Mutated XP gene Nucleotide lesion Stimulation Ubiquitylation

Also drawn, without a connecting line: Brca1; Ercc3; Ercc2; Lig3

Genes and proteins (56): Ercc6, LOC120103497, Brca1, Slx4, Xab2, Polk, Chd1l, Gps1, Rpa3, Usp7, Uvssa, Xrcc1, Parp1, Rpa2, Hmgn1, Rpa1, Slx4ip, Rad23b, Xpa, Rad18, Pold1, Lig3, Polh, Lig1, Rbx1, Cul4a, Cul4b, Ercc8, Ddb1, Cdk7, Mnat1, Ccnh, Ercc2, Ercc3, Gtf2h1, Gtf2h2, Gtf2h3, Ercc1, Ercc4l1, Pold2, Pold3, Pold4, Pole, Pole2, Pole3-ps2, Pole4, Pcna, Rfc1, Rfc2, Rfc3, Rfc4, Rfc5, Ddb2, Xpc, Rad23a, Cetn2

Linked pathways: DNA damage signaling
Diagram labels: Step 2 - DNA binding and unwinding; Step 1 - Recognition of damaged DNA; Step 3 - Incision and excision; Early chromatin remodeling; Global genome repair; Step 4 - Gap-filling, DNA synthesis and ligation; DNA polymerases; Inhibition of UV-DDB when no UV-damage is present. With UV damage, inhibition is lifted; UVR; UV-damaged DNA; Transcription-coupled repair; The choice of DNA ligase depends on the DNA polymerase involved in repair synthesis and probably the stage of the cell cycle (Moser et al. 2007).; In non-replicating cells; In replicating cells; Ligation
Notes on components:
- Polk: DNA polymerase kappa
- Xpa: "Furthermore, the DDB2 complex-mediated ubiquitylation plays a role in recruiting XPA to damaged sites".
- Xpa: One of the key roles of XPA is to coordinate the assembly of other NER core factors around the DNA damage site before lesion excision
- Xpa: XPA functions in damage verification step in NER, as well as a molecular scaffold to assemble other NER core factors around the DNA damage site
- Polh: DNA polymerase eta
- Cdk7: This subcomplex dissociates after XPA binds
- POLD3: DNA polymerase delta
- Ddb2: Structural analysis revealed that DDB2 interacts extensively with DNA containing a lesion, while DDB1 stabilizes DDB2 but does not bind to DNA. DDB2 unwinds and kinks the DNA, and the lesion is consequently flipped out and partially held in a shallow binding pocket of DDB2
- Cetn2: "CENTRIN 2 enhances the affinity of XPC/RAD23B for DNA distortions"
Literature for components:
- Brca1: PMID 23901102
- Xab2: PMID 33010169
- Chd1l: PMID 23045548
- Gps1: PMID 22118460
- RNA polymerase II: PMID 23906714
- Parp1: PMID 23045548
- Ercc6: PMID 29955842
- Slx4ip: PMID 31495888
- Rad23b: PMID 10854423
- Xpa: PMID 20368362, 26865925, 32235701
- Xpa: PMID 11972036, 32235701
- Lig1: PMID 17643379
- Ercc4 (Ercc4l1): PMID 21452186
- Cul4a: PMID 22453236
- Ddb2: PMID 20368362
- Cetn2: PMID 21676658
References:
- Thakar T et al. (2020) Ubiquitinated-PCNA protects replication forks from DNA2-mediated degradation by regulating Okazaki fragment maturation and chromatin assembly. Nat Commun. PMID 32358495
- Fadda E (2016) Role of the XPA protein in the NER pathway: A perspective on the function of structural disorder in macromolecular assembly. Comput Struct Biotechnol J. PMID 26865925
- Ogi T et al. (2010) Three DNA polymerases, recruited by different mechanisms, carry out NER repair synthesis in human cells. Mol Cell. PMID 20227374
- Vasquez KM et al. (2002) Human XPA and RPA DNA repair proteins participate in specific recognition of triplex-induced helical distortions. Proc Natl Acad Sci U S A. PMID 11972036
- Miao F et al. (2000) 3-Methyladenine-DNA glycosylase (MPG protein) interacts with human RAD23 proteins. J Biol Chem. PMID 10854423
- Renaud E et al. (2011) Differential contribution of XPC, RAD23A, RAD23B and CENTRIN 2 to the UV-response in human cells. DNA Repair (Amst). PMID 21676658
- Zhang H et al. (2019) SLX4IP acts with SLX4 and XPF-ERCC1 to promote interstrand crosslink repair. Nucleic Acids Res. PMID 31495888
- Zlatanou A et al. (2011) The hMsh2-hMsh6 complex acts in concert with monoubiquitinated PCNA and Pol η in response to oxidative DNA damage in human cells. Mol Cell. PMID 21855803
- Pines A et al. (2012) PARP1 promotes nucleotide excision repair through DDB2 stabilization and recruitment of ALC1. J Cell Biol. PMID 23045548
- Kapetanaki MG et al. (2006) The DDB1-CUL4ADDB2 ubiquitin ligase is deficient in xeroderma pigmentosum group E and targets histone H2A at UV-damaged DNA sites. Proc Natl Acad Sci U S A. PMID 16473935
- Liu L et al. (2012) Essential role of the CUL4B ubiquitin ligase in extra-embryonic tissue development during mouse embryogenesis. Cell Res. PMID 22453236
- Huttner D et al. (2008) Cooperation of replication protein A with the ubiquitin ligase Rad18 in DNA damage bypass. Cell Cycle. PMID 19029798
- Luijsterburg MS et al. (2012) DDB2 promotes chromatin decondensation at UV-induced DNA damage. J Cell Biol. PMID 22492724
- Vermeulen W et al. (2013) Mammalian transcription-coupled excision repair. Cold Spring Harb Perspect Biol. PMID 23906714
- Majka J et al. (2004) The PCNA-RFC families of DNA clamps and clamp loaders. Prog Nucleic Acid Res Mol Biol. PMID 15210332
- Graf N et al. . PMID 21452186
- Mocquet V et al. (2008) Sequential recruitment of the repair factors during NER: the role of XPG in initiating the resynthesis step. EMBO J. PMID 18079701
- Tian F et al. (2013) BRCA1 promotes the ubiquitination of PCNA and recruitment of translesion polymerases in response to replication blockade. Proc Natl Acad Sci U S A. PMID 23901102
- Okuda M et al. (2017) Common TFIIH recruitment mechanism in global genome and transcription-coupled repair subpathways. Nucleic Acids Res. PMID 29069470
- Borszéková Pulzová L et al. (2020) XPA: DNA Repair Protein of Significant Clinical Importance. Int J Mol Sci. PMID 32235701
- Takedachi A et al. (2010) DDB2 complex-mediated ubiquitylation around DNA damage is oppositely regulated by XPC and Ku and contributes to the recruitment of XPA. Mol Cell Biol. PMID 20368362
- Rapić-Otrin V et al. (2002) Sequential binding of UV DNA damage binding factor and degradation of the p48 subunit as early events after UV irradiation. Nucleic Acids Res. PMID 12034848
- Lee J et al. (2007) DCAFs, the missing link of the CUL4-DDB1 ubiquitin ligase. Mol Cell. PMID 17588513
- Zhang ET et al. (2015) Architecture of the human XPC DNA repair and stem cell coactivator complex. Proc Natl Acad Sci U S A. PMID 26627236
- Moser J et al. (2007) Sealing of chromosomal DNA nicks during nucleotide excision repair requires XRCC1 and DNA ligase III alpha in a cell-cycle-specific manner. Mol Cell. PMID 17643379
- Kumar N et al. (2020) The involvement of nucleotide excision repair proteins in the removal of oxidative DNA damage. Nucleic Acids Res. PMID 33010169
- Sugasawa K et al. (2005) UV-induced ubiquitylation of XPC protein mediated by UV-DDB-ubiquitin ligase complex. Cell. PMID 15882621
- Groisman R et al. (2006) CSA-dependent degradation of CSB by the ubiquitin-proteasome pathway establishes a link between complementation factors of the Cockayne syndrome. Genes Dev. PMID 16751180
- Menoni H et al. (2018) The transcription-coupled DNA repair-initiating protein CSB promotes XRCC1 recruitment to oxidative DNA damage. Nucleic Acids Res. PMID 29955842
- Fischer ES et al. (2011) The molecular basis of CRL4DDB2/CSA ubiquitin ligase architecture, targeting, and activation. Cell. PMID 22118460